Organism: Chara braunii
Source: MapMan bin assignment (PLAZA 5.0)

Genes assigned to this bin (1):
- CBR_g29291

MapMan bin: Chromatin organisation > post-translational histone modification > histone acetylation > NuA4 histone acetyltransferase complex > TINTIN module > methylation reader component MRG
Identifier: 12.3.1.1.3.2
Parent bin: Chromatin organisation > post-translational histone modification > histone acetylation > NuA4 histone acetyltransferase complex > TINTIN module
